UMP biosynthesis via de novo pathway in Ornithinicoccus hortensis

Class: Pyrimidine metabolism. Proteins placed by automatic annotation (unreviewed entries).

Sub-pathway: (S)-dihydroorotate from bicarbonate
Step 1 of 3: carbamoyl-phosphate synthase (glutamine-hydrolyzing) (EC 6.3.5.5); glutaminase (EC 3.5.1.2). Genes: carA (FB467_2167, A0A542YSW4)
  hydrogencarbonate + L-glutamine + 2 ATP + H2O = carbamoyl phosphate + L-glutamate + 2 ADP + phosphate + 2 H(+) [RHEA:18633]
  L-glutamine + H2O = L-glutamate + NH4(+) [RHEA:15889]
Step 1 of 3: carbamoyl-phosphate synthase (glutamine-hydrolyzing) (EC 6.3.5.5); carbamoyl-phosphate synthase (ammonia) (EC 6.3.4.16). Genes: carB (FB467_2168, A0A542YSG5)
  hydrogencarbonate + L-glutamine + 2 ATP + H2O = carbamoyl phosphate + L-glutamate + 2 ADP + phosphate + 2 H(+) [RHEA:18633]
  hydrogencarbonate + NH4(+) + 2 ATP = carbamoyl phosphate + 2 ADP + phosphate + 2 H(+) [RHEA:18029]
Step 2 of 3: aspartate carbamoyltransferase (EC 2.1.3.2). Genes: pyrB (FB467_2165, A0A542YSF6)
  carbamoyl phosphate + L-aspartate = N-carbamoyl-L-aspartate + phosphate + H(+) [RHEA:20013]
Step 3 of 3: dihydroorotase (EC 3.5.2.3). Genes: pyrC (FB467_2166, A0A542YSF5)
  (S)-dihydroorotate + H2O = N-carbamoyl-L-aspartate + H(+) [RHEA:24296]

Sub-pathway: orotate from (S)-dihydroorotate (quinone route)
Step 1 of 1: dihydroorotate dehydrogenase (quinone) (EC 1.3.5.2). Genes: pyrD (FB467_1348, A0A542YQQ0)
  (S)-dihydroorotate + a quinone = orotate + a quinol [RHEA:30187]

Sub-pathway: UMP from orotate
Step 1 of 2: orotate phosphoribosyltransferase (EC 2.4.2.10). Genes: pyrE (FB467_3509, A0A542YW59)
  orotidine 5'-phosphate + diphosphate = orotate + 5-phospho-alpha-D-ribose 1-diphosphate [RHEA:10380]
Step 2 of 2: orotidine-5'-phosphate decarboxylase (EC 4.1.1.23). Genes: pyrF (FB467_2171, A0A542YSI8)
  orotidine 5'-phosphate + H(+) = UMP + CO2 [RHEA:11596]
